Biotin metabolism in Staphylococcus lugdunensis ACS 027 V Sch2
Subsystem of AGORA2 Staphylococcus lugdunensis ACS 027 V Sch2, a genome-scale metabolic model of Staphylococcus lugdunensis ACS 027 V Sch2, version 2.01. It holds 7 reactions and 9 genes.

1. Biotin-amide amidohydrolase (BAAH)
   Biotin amide + Water <=> Biotin + Ammonium  (cytosol)
   Genes: HMPREF9308_RS05995 or HMPREF9308_RS05230 or WP_002478652.1

2. Biotin-[Acetyl Coenzyme A-Carboxylase] Ligase (BACCL), EC 6.2.1.11, 6.3.4.10, 6.3.4.11, 6.3.4.15, 6.3.4.9
   ATP + Biotin + proton => Biotinyl-5-AMP + Diphosphate  (cytosol)
   Genes: HMPREF9308_RS01745

3. biotin-[acetyl-CoA-carboxylase] ligase, irreversible (BACCLi), EC 6.2.1.11, 6.3.4.9, 6.3.4.10, 6.3.4.11, 6.3.4.15
   Biotinyl-5-AMP + Diphosphate => ATP + Biotin + proton  (cytosol)
   Genes: HMPREF9308_RS01745

4. Holocarboxylase Synthestase (Biotin Protein Ligase) (BTNPL)
   Apocarboxylase (Lys residue) + Biotinyl-5-AMP => AMP + Holocarboxylase (biotin covalent bound to Lys residue of apoC) + proton  (cytosol)
   Genes: HMPREF9308_RS01745

5. biotin-carboxyl-carrier-protein:carbon-dioxide ligase (ADP-forming) (BTNCLi)
   Holocarboxylase (biotin covalent bound to Lys residue of apoC) + ATP + Bicarbonate => ADP + Carboxybiotin-carboxyl-carrier protein + proton + hydrogenphosphate  (cytosol)
   Genes: (HMPREF9308_RS02420 and HMPREF9308_RS02110 and HMPREF9308_RS02115 and unknown gene) or WP_002478382.1

6. Biotinidase (Biotin) (BTND1), EC 3.5.1.12
   Biocytin + Water => Biotin + L-lysine  (cytosol)
   Genes: WP_002478652.1 or HMPREF9308_RS05230 or HMPREF9308_RS05995

7. Biotin synthase (BTS4), EC 2.8.1.6
   S-Adenosyl-L-methionine + Dethiobiotin + Sulfur => Biotin + 5-Deoxyadenosine + proton + L-methionine  (cytosol)
   Genes: 883164.3.246.peg